Inflorescence development

Organism: Solanum tuberosum
Source: Plant Reactome R-STU-8934088; GO: inflorescence development (GO:0010229)

Inferred computationally, by protein orthology, from the curated rice pathway; names of forms and residue numbers follow that pathway's proteins.

Parent pathway: Reproductive structure development
Child pathways:
- Long day regulated expression of florigens
- Short day regulated expression of florigens
- Transition from vegetative to reproductive shoot apical meristem

Participating genes (sub-pathways included) (17): LOC102577925, LOC102578501, LOC102579744, LOC102580028, LOC102580316, LOC102582339, LOC102588708, LOC102590676, LOC102591894, LOC102592355, LOC102594472, LOC102598089, LOC102600649, LOC102605430, PGSC0003DMG400019587, PGSC0003DMG402010056, PKIN1